Organism: Candidatus Electrothrix communis. Proteins placed by automatic annotation (unreviewed entries).

Sub-pathway: lipid IV(A) from (3R)-3-hydroxytetradecanoyl-[acyl-carrier-protein] and UDP-N-acetyl-alpha-D-glucosamine
Step 1 of 6: acyl-[acyl-carrier-protein]--UDP-N-acetylglucosamine O-acyltransferase (EC 2.3.1.129). Genes: lpxA (VT98_10183, A0A3S3RWE4)
  a (3R)-hydroxyacyl-[ACP] + UDP-N-acetyl-alpha-D-glucosamine = a UDP-3-O-[(3R)-3-hydroxyacyl]-N-acetyl-alpha-D-glucosamine + holo-[ACP] [RHEA:67812]
Step 2 of 6: UDP-3-O-acyl-N-acetylglucosamine deacetylase (EC 3.5.1.108). Genes: lpxC (VT98_10763, A0A3S3UD86)
  a UDP-3-O-[(3R)-3-hydroxyacyl]-N-acetyl-alpha-D-glucosamine + H2O = a UDP-3-O-[(3R)-3-hydroxyacyl]-alpha-D-glucosamine + acetate [RHEA:67816]

Not placed at a step:
Other members. Genes: VT98_10764 (A0A444J7R0)

Pathway: lipid IV(A) biosynthesis (glycolipid biosynthesis) in Candidatus Electrothrix communis.
